Organism: Mycolicibacterium confluentis. Proteins placed by automatic annotation (unreviewed entries).

Sub-pathway: isopentenyl diphosphate from 1-deoxy-D-xylulose 5-phosphate
Step 1 of 6: 1-deoxy-D-xylulose-5-phosphate reductoisomerase (EC 1.1.1.267). Genes: dxr (MCNF_29030, A0A7I7XY81)
  2-C-methyl-D-erythritol 4-phosphate + NADP(+) = 1-deoxy-D-xylulose 5-phosphate + NADPH + H(+) [RHEA:13717]
Step 2 of 6: 2-C-methyl-D-erythritol 4-phosphate cytidylyltransferase (EC 2.7.7.60). Genes: ispD (MCNF_00780, A0A7I7XQW5)
  2-C-methyl-D-erythritol 4-phosphate + CTP + H(+) = 4-CDP-2-C-methyl-D-erythritol + diphosphate [RHEA:13429]
Step 3 of 6: 4-(cytidine 5'-diphospho)-2-C-methyl-D-erythritol kinase (EC 2.7.1.148). Genes: ispE (MCNF_05910, A0A7I7XRS9)
  4-CDP-2-C-methyl-D-erythritol + ATP = 4-CDP-2-C-methyl-D-erythritol 2-phosphate + ADP + H(+) [RHEA:18437]
Step 4 of 6: 2-C-methyl-D-erythritol 2,4-cyclodiphosphate synthase (EC 4.6.1.12). Genes: ispF (MCNF_00790, A0A7I7XQQ2)
  4-CDP-2-C-methyl-D-erythritol 2-phosphate = 2-C-methyl-D-erythritol 2,4-cyclic diphosphate + CMP [RHEA:23864]
Step 5 of 6: (E)-4-hydroxy-3-methylbut-2-enyl-diphosphate synthase (flavodoxin) (EC 1.17.7.3). Genes: ispG (MCNF_29010, A0A7I7XYB4)
  (2E)-4-hydroxy-3-methylbut-2-enyl diphosphate + oxidized [flavodoxin] + H2O + 2 H(+) = 2-C-methyl-D-erythritol 2,4-cyclic diphosphate + reduced [flavodoxin] [RHEA:43604]
Step 6 of 6: 4-hydroxy-3-methylbut-2-enyl diphosphate reductase (EC 1.17.7.4). Genes: ispH (MCNF_07820, A0A7I7XSB1)
  isopentenyl diphosphate + 2 oxidized [2Fe-2S]-[ferredoxin] + H2O = (2E)-4-hydroxy-3-methylbut-2-enyl diphosphate + 2 reduced [2Fe-2S]-[ferredoxin] + 2 H(+) [RHEA:24488]
  dimethylallyl diphosphate + 2 oxidized [2Fe-2S]-[ferredoxin] + H2O = (2E)-4-hydroxy-3-methylbut-2-enyl diphosphate + 2 reduced [2Fe-2S]-[ferredoxin] + 2 H(+) [RHEA:24825]

Pathway: isopentenyl diphosphate biosynthesis via DXP pathway (isoprenoid biosynthesis) in Mycolicibacterium confluentis.
